AGORA2 Klebsiella michiganensis M1: CoA synthesis
Organism: Klebsiella michiganensis M1
11 reactions and 12 genes.
Reactions are grouped by the subsystem they have in other AGORA2 strains.

1. 3-methyl-2-oxobutanoate hydroxymethyltransferase (MOHMT), EC 2.1.2.11
   3-methyl-2-oxobutanoate + H2O + 5,10-Methylenetetrahydrofolate → 2-Dehydropantoate + 5,6,7,8-Tetrahydrofolate  (cytoplasm)
   Genes: Klebsiella_michiganensis_M1__.RAST.CDS.2018
   MetaNetX MNXR3626

2. 2 dehydropantoate 2 reductase (DPRr), EC 1.1.1.169
   2-Dehydropantoate + H+ + NADPH ⇌ NADP+ + (R)-Pantoate  (cytoplasm)
   Genes: Klebsiella_michiganensis_M1__.RAST.CDS.6087 or Klebsiella_michiganensis_M1__.RAST.CDS.1237 or Klebsiella_michiganensis_M1__.RAST.CDS.2311 or Klebsiella_michiganensis_M1__.RAST.CDS.3918
   MetaNetX MNXR1788

3. pantothenate synthase (PANTS), EC 6.3.2.1
   beta-alanine + ATP + (R)-Pantoate → AMP + H+ + (R)-Pantothenate + Diphosphate  (cytoplasm)
   Genes: Klebsiella_michiganensis_M1__.RAST.CDS.2017
   MetaNetX MNXR4088

4. Pantothenate Kinase (PNTK), EC 2.7.1.33
   ATP + (R)-Pantothenate → D-4-Phosphopantothenate + ADP + H+  (cytoplasm)
   Genes: Klebsiella_michiganensis_M1__.RAST.CDS.1318
   Rhea 16376; KEGG R03018; MetaNetX MNXR103050

5. Phosphopantothenate-Cysteine Ligase (PPNCL3), EC 6.3.2.-, 6.3.2.5
   D-4-Phosphopantothenate + ATP + L-cysteine → N-((R)-4-Phosphopantothenoyl)-L-cysteine + AMP + H+ + Diphosphate  (cytoplasm)
   Genes: Klebsiella_michiganensis_M1__.RAST.CDS.912
   Rhea 25159; KEGG R04230; MetaNetX MNXR103120

6. Phosphopantothenoylcysteine Decarboxylase (PPCDC), EC 4.1.1.36
   N-((R)-4-Phosphopantothenoyl)-L-cysteine + H+ → CO2 + Pantetheine 4-phosphate  (cytoplasm)
   Genes: Klebsiella_michiganensis_M1__.RAST.CDS.912 and Klebsiella_michiganensis_M1__.RAST.CDS.912
   Rhea 16796; KEGG R03269; MetaNetX MNXR103098

7. Phosphopantetheine Adenylyltransferase (Ec 2.7.7.3) (PTPAT)
   ATP + H+ + Pantetheine 4-phosphate → Dephospho-CoA + Diphosphate  (cytoplasm)
   Genes: Klebsiella_michiganensis_M1__.RAST.CDS.907
   MetaNetX MNXR4514

8. Dephospho Coenzyme A Kinase (DPCOAK), EC 2.7.1.24
   ATP + Dephospho-CoA → ADP + CoA + H+  (cytoplasm)
   Genes: Klebsiella_michiganensis_M1__.RAST.CDS.1972
   Rhea 18248; KEGG R00130; MetaNetX MNXR97762

9. (R)-4-Phosphopantothenate:L-Cysteine Ligase Ec:6.3.2.5 (r0671)
   D-4-Phosphopantothenate + CTP + L-cysteine → N-((R)-4-Phosphopantothenoyl)-L-cysteine + CMP + H+ + Diphosphate  (cytoplasm)
   Genes: Klebsiella_michiganensis_M1__.RAST.CDS.912
   MetaNetX MNXR4400

10. acyl-carrier protein synthase (ACPS1), EC 2.7.8.7
   apoprotein + CoA → acyl carrier protein + H+ + adenosine 3,5-bismonophosphate(4-)  (cytoplasm)
   Genes: Klebsiella_michiganensis_M1__.RAST.CDS.5263
   MetaNetX MNXR81542

11. [acyl-carrier-protein] phosphodiesterase (ACPpds), EC 3.1.4.14
   acyl carrier protein + H2O → apoprotein + H+ + Pantetheine 4-phosphate  (cytoplasm)
   Genes: Klebsiella_michiganensis_M1__.RAST.CDS.2288
   MetaNetX MNXR81549